Pathway: Lipopolysaccharide biosynthesis - Francisella salina
KEGG pathway frt00540
Organism: Francisella salina (Prokaryotes > Bacteria > other Gammaproteobacteria > Francisella)
Projected from a reference pathway through KEGG orthologs, so not all of it need apply to this organism.
Class: Metabolism > Glycan biosynthesis and metabolism

Lipopolysaccharide (LPS) is the major component of the outer membrane of Gram-negative bacteria consisting of three domains: a hydrophobic anchor called lipid A, a non-repeating core oligosaccharide (OS) and a repetitive glycan polymer called O-antigen or O-polysaccharide (O-PS). The enzymes for the biosynthesis of lipid A are well conserved among Gram-negative bacterial species. The core OS connecting lipid A with O-antigen is divided into inner and outer parts. Five core types, K-12 and R1-R4, are identified in Escherichia coli, with the common inner part composed of Kdo (ketodeoxyoctulosonic acid) and Hep (heptose) residues and the outer part made of various sugar residues. O-antigen is the most variable part used for serotyping of pathogenic Escherichia coli, where about 170 types are known. All three domains are involved in toxicity, pathogenicity, antimicrobial resistance and other activities.

KDO2-lipid A biosynthesis, Raetz pathway, LpxL-LpxM type (module M00060, partly present):
1. UDP-N-acetyl-alpha-D-glucosamine => UDP-3-O-(3-hydroxytetradecanoyl)-N-acetylglucosamine. (3R)-3-Hydroxytetradecanoyl-[acyl-carrier protein] + UDP-N-acetyl-alpha-D-glucosamine <=> Acyl-carrier protein + UDP-3-O-(3-hydroxytetradecanoyl)-N-acetylglucosamine (R04567, EC 2.3.1.129). Catalysed by UDP-N-acetylglucosamine acyltransferase: F7308_0796.
2. UDP-3-O-(3-hydroxytetradecanoyl)-N-acetylglucosamine => UDP-3-O-(3-hydroxytetradecanoyl)-D-glucosamine. UDP-3-O-(3-hydroxytetradecanoyl)-N-acetylglucosamine + H2O <=> UDP-3-O-(3-hydroxytetradecanoyl)-D-glucosamine + Acetate (R04587, EC 3.5.1.108). Catalysed by UDP-3-O-[3-hydroxymyristoyl] N-acetylglucosamine deacetylase: F7308_0158.
3. UDP-3-O-(3-hydroxytetradecanoyl)-D-glucosamine => UDP-2,3-bis(3-hydroxytetradecanoyl)glucosamine. UDP-3-O-(3-hydroxytetradecanoyl)-D-glucosamine + (3R)-3-Hydroxytetradecanoyl-[acyl-carrier protein] <=> UDP-2,3-bis(3-hydroxytetradecanoyl)glucosamine + Acyl-carrier protein (R04550, EC 2.3.1.191). Catalysed by UDP-3-O-[3-hydroxymyristoyl] glucosamine N-acyltransferase: F7308_0794, F7308_0186.
4. UDP-2,3-bis(3-hydroxytetradecanoyl)glucosamine => Lipid X. UDP-2,3-bis(3-hydroxytetradecanoyl)glucosamine + H2O <=> UMP + Lipid X (R04549, EC 3.6.1.54). Catalysed by UDP-2,3-diacylglucosamine hydrolase: F7308_1805.
5. UDP-2,3-bis(3-hydroxytetradecanoyl)glucosamine + Lipid X => Lipid A disaccharide. UDP-2,3-bis(3-hydroxytetradecanoyl)glucosamine + Lipid X <=> UDP + Lipid A disaccharide (R04606, EC 2.4.1.182). Catalysed by lipid-A-disaccharide synthase: F7308_0797.
6. Lipid A disaccharide => 2,3,2'3'-Tetrakis(3-hydroxytetradecanoyl)-D-glucosaminyl-1,6-beta-D-glucosamine 1,4'-bisphosphate. ATP + Lipid A disaccharide <=> ADP + 2,3,2'3'-Tetrakis(3-hydroxytetradecanoyl)-D-glucosaminyl-1,6-beta-D-glucosamine 1,4'-bisphosphate (R04657, EC 2.7.1.130). Catalysed by tetraacyldisaccharide 4'-kinase: F7308_0615.
7. 2,3,2'3'-Tetrakis(3-hydroxytetradecanoyl)-D-glucosaminyl-1,6-beta-D-glucosamine 1,4'-bisphosphate => 3-Deoxy-D-manno-octulosonyl-lipid IV(A). 2,3,2'3'-Tetrakis(3-hydroxytetradecanoyl)-D-glucosaminyl-1,6-beta-D-glucosamine 1,4'-bisphosphate + CMP-3-deoxy-D-manno-octulosonate <=> 3-Deoxy-D-manno-octulosonyl-lipid IV(A) + CMP (R04658, EC 2.4.99.12). Catalysed by 3-deoxy-D-manno-octulosonic-acid transferase: F7308_0802.
8. 3-Deoxy-D-manno-octulosonyl-lipid IV(A) => KDO2-lipid IVA. 3-Deoxy-D-manno-octulosonyl-lipid IV(A) + CMP-3-deoxy-D-manno-octulosonate <=> KDO2-lipid IVA + CMP (R05074, EC 2.4.99.13). Catalysed by 3-deoxy-D-manno-octulosonic-acid transferase: F7308_0802.
9. KDO2-lipid IVA => Lauroyl-KDO2-lipid IV(A). Dodecanoyl-[acyl-carrier protein] + KDO2-lipid IVA <=> Lauroyl-KDO2-lipid IV(A) + Acyl-carrier protein (R05146, EC 2.3.1.241). Catalysed by Kdo2-lipid IVA lauroyltransferase/acyltransferase: F7308_0056, F7308_0057.
10. Lauroyl-KDO2-lipid IV(A) => KDO2-lipid A. Reaction R05075. No gene is listed for this step.

Further reactions:
* 1-Dephospho-KDO2-lipid A => 1-PEtN-KDO2-lipid A. Phosphatidylethanolamine + 1-Dephospho-KDO2-lipid A <=> Diacylglycerol + 1-PEtN-KDO2-lipid A (R12202, EC 2.7.8.43). Catalysed by lipid A ethanolaminephosphotransferase: F7308_0075.
* KDO2-lipid A => KDO2-lipid A 1-(2-aminoethyl diphosphate). Phosphatidylethanolamine + KDO2-lipid A <=> Diacylglycerol + KDO2-lipid A 1-(2-aminoethyl diphosphate) (R11555, EC 2.7.8.43). Catalysed by lipid A ethanolaminephosphotransferase: F7308_0075.
* KDO2-lipid A 1-(2-aminoethyl diphosphate) => KDO2-lipid A 1,4'-bis(2-aminoethyl diphosphate). Phosphatidylethanolamine + KDO2-lipid A 1-(2-aminoethyl diphosphate) <=> Diacylglycerol + KDO2-lipid A 1,4'-bis(2-aminoethyl diphosphate) (R11557, EC 2.7.8.43). Catalysed by lipid A ethanolaminephosphotransferase: F7308_0075.
* D-Arabinose 5-phosphate => 3-Deoxy-D-manno-octulosonate 8-phosphate. 3-Deoxy-D-manno-octulosonate 8-phosphate + Orthophosphate <=> Phosphoenolpyruvate + D-Arabinose 5-phosphate + H2O (R03254, EC 2.5.1.55). Catalysed by 2-dehydro-3-deoxyphosphooctonate aldolase (KDO 8-P synthase): F7308_1729.
* 3-Deoxy-D-manno-octulosonate 8-phosphate => 3-Deoxy-D-manno-octulosonate. 3-Deoxy-D-manno-octulosonate 8-phosphate + H2O <=> 3-Deoxy-D-manno-octulosonate + Orthophosphate (R03350, EC 3.1.3.45). Catalysed by 3-deoxy-D-manno-octulosonate 8-phosphate phosphatase (KDO 8-P phosphatase): F7308_1416.
* 3-Deoxy-D-manno-octulosonate => CMP-3-deoxy-D-manno-octulosonate. CTP + 3-Deoxy-D-manno-octulosonate <=> Diphosphate + CMP-3-deoxy-D-manno-octulosonate (R03351, EC 2.7.7.38). Catalysed by 3-deoxy-manno-octulosonate cytidylyltransferase (CMP-KDO synthetase): F7308_1495.
* Sedoheptulose 7-phosphate <=> D-glycero-beta-D-manno-Heptose 7-phosphate (R05645, EC 5.3.1.28). Catalysed by D-sedoheptulose 7-phosphate isomerase: F7308_0093.
* Sedoheptulose 7-phosphate <=> D-glycero-alpha-D-manno-Heptose 7-phosphate (R09769, EC 5.3.1.28). Catalysed by D-sedoheptulose 7-phosphate isomerase: F7308_0093.
* Octadecanoyl-[acyl-carrier protein] + H. pylori KDO2-lipid IVA <=> Stearoyl-KDO2-lipid IVA + Acyl-carrier protein (R12193, EC 2.3.1.-). Catalysed by Kdo2-lipid IVA lauroyltransferase/acyltransferase: F7308_0056, F7308_0057.
* D-Arabinose 5-phosphate <=> D-Ribulose 5-phosphate (R01530, EC 5.3.1.13). Catalysed by arabinose-5-phosphate isomerase: F7308_1108.
* 3-Deoxy-D-manno-octulosonyl-lipid IV(A) + CMP-3-deoxy-D-manno-octulosonate <=> Di[3-deoxy-D-manno-octulosonyl]-lipid IV(A) + CMP (R06285, EC 2.4.99.13). Catalysed by 3-deoxy-D-manno-octulosonic-acid transferase: F7308_0802.
